# Multi-process regulation > phosphatidylinositol and inositol phosphate system > biosynthesis > phosphatidylinositol kinase activities > phosphatidylinositol 4-kinase activities

Organism: Oryza sativa Kitaake
Source: MapMan bin assignment (PLAZA 5.0)

Multi-process regulation > phosphatidylinositol and inositol phosphate system > biosynthesis > phosphatidylinositol kinase activities > phosphatidylinositol 4-kinase activities > phosphatidylinositol 4-kinase (PI4K-alpha) (1):
- OsKitaake03g311500

Multi-process regulation > phosphatidylinositol and inositol phosphate system > biosynthesis > phosphatidylinositol kinase activities > phosphatidylinositol 4-kinase activities > phosphatidylinositol 4-kinase (PI4K-beta) (1):
OsKitaake11g070600

Multi-process regulation > phosphatidylinositol and inositol phosphate system > biosynthesis > phosphatidylinositol kinase activities > phosphatidylinositol 4-kinase activities > phosphatidylinositol 4-kinase (PI4K-gamma) (8):
OsKitaake01g095000 OsKitaake02g129400 OsKitaake04g302000 OsKitaake05g283400 OsKitaake06g117000 OsKitaake06g144400 OsKitaake08g194200 OsKitaake09g136600

Identifier: 27.5.1.4.2
Parent bin: Multi-process regulation > phosphatidylinositol and inositol phosphate system > biosynthesis > phosphatidylinositol kinase activities
Child terms with annotated genes: Multi-process regulation > phosphatidylinositol and inositol phosphate system > biosynthesis > phosphatidylinositol kinase activities > phosphatidylinositol 4-kinase activities > phosphatidylinositol 4-kinase (PI4K-alpha) (1); Multi-process regulation > phosphatidylinositol and inositol phosphate system > biosynthesis > phosphatidylinositol kinase activities > phosphatidylinositol 4-kinase activities > phosphatidylinositol 4-kinase (PI4K-beta) (1); Multi-process regulation > phosphatidylinositol and inositol phosphate system > biosynthesis > phosphatidylinositol kinase activities > phosphatidylinositol 4-kinase activities > phosphatidylinositol 4-kinase (PI4K-gamma) (8)
